1-deoxy-D-xylulose 5-phosphate biosynthesis in Terrihabitans soli

Class: Metabolic intermediate biosynthesis. Proteins placed by automatic annotation (unreviewed entries).

Sub-pathway: 1-deoxy-D-xylulose 5-phosphate from D-glyceraldehyde 3-phosphate and pyruvate
Step 1 of 1: 1-deoxy-D-xylulose-5-phosphate synthase (EC 2.2.1.7). Genes: dxs (IZ6_27240, A0A6S6QSD1)
  D-glyceraldehyde 3-phosphate + pyruvate + H(+) = 1-deoxy-D-xylulose 5-phosphate + CO2 [RHEA:12605]
